Organism: Ureibacillus manganicus DSM 26584. Proteins placed by automatic annotation (unreviewed entries).

Sub-pathway: 1,4-dihydroxy-2-naphthoate from chorismate
Step 2 of 7: 2-succinyl-5-enolpyruvyl-6-hydroxy-3-cyclohexene-1-carboxylic-acid synthase (EC 2.2.1.9). Genes: menD (CD29_19300, A0A0A3IFH5)
  isochorismate + 2-oxoglutarate + H(+) = 5-enolpyruvoyl-6-hydroxy-2-succinyl-cyclohex-3-ene-1-carboxylate + CO2 [RHEA:25593]
Step 3 of 7: 2-succinyl-6-hydroxy-2,4-cyclohexadiene-1-carboxylate synthase (EC 4.2.99.20). Genes: menH (CD29_19305, A0A0A3HTJ8)
  5-enolpyruvoyl-6-hydroxy-2-succinyl-cyclohex-3-ene-1-carboxylate = (1R,6R)-6-hydroxy-2-succinyl-cyclohexa-2,4-diene-1-carboxylate + pyruvate [RHEA:25597]
Step 4 of 7: o-succinylbenzoate synthase (EC 4.2.1.113). Genes: menC (CD29_06185, A0A0A3I3L3)
  (1R,6R)-6-hydroxy-2-succinyl-cyclohexa-2,4-diene-1-carboxylate = 2-succinylbenzoate + H2O [RHEA:10196]
Step 5 of 7: o-succinylbenzoate--CoA ligase (EC 6.2.1.26). Genes: menE (CD29_19315, A0A0A3HQV6), menE (CD29_13395, A0A0A3I317)
  2-succinylbenzoate + ATP + CoA = 2-succinylbenzoyl-CoA + AMP + diphosphate [RHEA:17009]
Step 6 of 7: 1,4-dihydroxy-2-naphthoyl-CoA synthase (EC 4.1.3.36). Genes: menB (CD29_19310, A0A0A3HMK1)
  2-succinylbenzoyl-CoA + H(+) = 1,4-dihydroxy-2-naphthoyl-CoA + H2O [RHEA:26562]

Pathway: 1,4-dihydroxy-2-naphthoate biosynthesis (quinol/quinone metabolism) in Ureibacillus manganicus DSM 26584.
